Pathway: Spinocerebellar ataxia - Sciurus carolinensis (gray squirrel)
KEGG pathway ncar05017
Organism: Sciurus carolinensis (gray squirrel) (Eukaryotes > Animals > Mammals > Rodents)
The steps and any description are KEGG's general ones. This genome's genes are matched to them by orthology.
Class: Human Diseases > Neurodegenerative disease

[Interactions and regulation (reference wiring, genes placed by orthology)]
  L-Glutamate activates Grm1 and Gria1/Gria2/Gria3.
  Grm1 activates Gnaq.
  Gnaq activates Plcb3 group (Plcb3, Plcb4, Plcb1, Plcb2).
  Plcb3 group activates Diacylglycerol and D-myo-Inositol 1,4,5-trisphosphate.
  D-myo-Inositol 1,4,5-trisphosphate activates Itpr1/Itpr2/Itpr3.
  Diacylglycerol activates Prkca/Prkcb/Prkcg.
  Prkca/Prkcb/Prkcg has lost its interaction with Trpc3.
  Calcium cation activates Ryr1.
  Atxn2l/Atxn2/Atxn3 activates Itpr1/Itpr2/Itpr3.
  Pdyn activates Grin1 group (Grin1, Grin2a, Grin2b, Grin2c, Grin2d, Grin3a, Grin3b).
  Oma1 activates Opa1.
  Prkca/Prkcb/Prkcg inhibits Trpc3.
  Sptbn2 inhibits Grm1.
  Atxn3 indirectly inhibits the complex of Psma6 group (Psma6, Psma2, Psma4, Psma8, Psma7, Psma5, Psma1, Psma3, Psmb6, Psmb7, Psmb3, Psmb2, Psmb5, Psmb1, Psmb4, 124988985 [PSMA7], 124986978 [PSMA3], 124991378 [PSMB2]) + Psmc2 group (Psmc2, Psmc1, Psmc4, Psmc6, Psmc3, Psmc5, Psmd2, Psmd1, Psmd3, Psmd9, Psmd12, Psmd11, Psmd6, Psmd7, Psmd13, Psmd4, Psmd14, Psmd8, Adrm1, Sem1, 124975937 [PSMC2], 124994866 [PSMC3], 124960430 [PSMD12], 124973164 [PSMD4], 124975004 [PSMD4], 124964751 [PSMD8], 124973604 [RPN13]).
  The complex of Ern1 + Traf2 activates Map3k5.
  Map3k5 activates Mapk8/Mapk9/Mapk10.
  Atxn1l/Atxn1 inhibits Kat5.
  The complex of Kat5 + Rora has lost its interaction with Itpr1, Atp2a1/Atp2a3/Atp2a2, Trpc3, Slc1a6 and Grm1.
  Ambra1 activates Becn2/Becn1 by phosphorylation.
  Atxn3 has lost its interaction with Becn2/Becn1.
  Mtor inhibits Ulk1/Ulk2/124985429 [ULK2] by phosphorylation.
  Pik3c3 activates 1-Phosphatidyl-1D-myo-inositol 3-phosphate.
  1-Phosphatidyl-1D-myo-inositol 3-phosphate activates Wipi2/Wipi1.
  Atg2a/Atg2b binds Wipi2/Wipi1.
  Tbpl2/Tbp/Tbpl1 has lost its interaction with Xbp1 and Myod1.
  Tbpl2/Tbp/Tbpl1 inhibits Sp1/124962851 [SP1], Gtf2b and Nfya.
  Reln activates Vldlr.
  Vldlr binds Dab1.
  Dab1 activates Pik3cd group (Pik3cd, Pik3cb, Pik3ca, Pik3r2, Pik3r1).
  Pik3cd group activates Akt3/Akt2/Akt1.

[Genes]
  Pik3c3 (124965428): phosphatidylinositol 3-kinase catalytic subunit type 3 [K00914; EC 2.7.1.137]
  Pik3cd (124963509): phosphatidylinositol 4,5-bisphosphate 3-kinase catalytic subunit delta isoform isoform X1 [K00922; EC 2.7.1.153]
  Pik3cb (124993166): phosphatidylinositol 4,5-bisphosphate 3-kinase catalytic subunit beta isoform [K00922; EC 2.7.1.153]
  Pik3ca (124993330): phosphatidylinositol 4,5-bisphosphate 3-kinase catalytic subunit alpha isoform [K00922; EC 2.7.1.153]
  Pik3r2 (124968815): phosphatidylinositol 3-kinase regulatory subunit beta [K02649]
  Pik3r1 (124986648): phosphatidylinositol 3-kinase regulatory subunit alpha isoform X1 [K02649]
  Prkca (124979014): protein kinase C alpha type isoform X1 [K02677; EC 2.7.11.13]
  Psma1 (124960605): proteasome subunit alpha type-1 [K02725; EC 3.4.25.1]
  Psma2 (124991689): proteasome subunit alpha type-2 [K02726; EC 3.4.25.1]
  Psma3 (124977179): proteasome subunit alpha type-3 [K02727; EC 3.4.25.1]
  124986978: LOW QUALITY PROTEIN: proteasome subunit alpha type-3-like [K02727; EC 3.4.25.1]
  Psma4 (124978206): proteasome subunit alpha type-4 [K02728; EC 3.4.25.1]
  Psma5 (124964531): proteasome subunit alpha type-5 isoform X1 [K02729; EC 3.4.25.1]
  Psma6 (124971341): proteasome subunit alpha type-6 [K02730; EC 3.4.25.1]
  Psma8 (124965646): proteasome subunit alpha type-7-like [K02731; EC 3.4.25.1]
  Psma7 (124976222): proteasome subunit alpha type-7 isoform X1 [K02731; EC 3.4.25.1]
  124988985: proteasome subunit alpha type-7-like [K02731; EC 3.4.25.1]
  Psmb1 (124989624): proteasome subunit beta type-1 [K02732; EC 3.4.25.1]
  Psmb2 (124962291): proteasome subunit beta type-2 [K02734; EC 3.4.25.1]
  124991378: LOW QUALITY PROTEIN: proteasome subunit beta type-2-like [K02734; EC 3.4.25.1]
  Psmb3 (124981343): proteasome subunit beta type-3 [K02735; EC 3.4.25.1]
  Psmb4 (124959256): proteasome subunit beta type-4 [K02736; EC 3.4.25.1]
  Psmb5 (124978282): proteasome subunit beta type-5 [K02737; EC 3.4.25.1]
  Psmb6 (124980525): proteasome subunit beta type-6 [K02738; EC 3.4.25.1]
  Psmb7 (124964184): proteasome subunit beta type-7 [K02739; EC 3.4.25.1]
  Psmd2 (124992732): 26S proteasome regulatory subunit N1 [K03028]
  124973164: 26S proteasome regulatory subunit N10 [K03029]
  124975004: 26S proteasome regulatory subunit N10 [K03029]
  Psmd4 (124982161): 26S proteasome regulatory subunit N10 [K03029]
  Psmd14 (124980521): 26S proteasome non-ATPase regulatory subunit 14 [K03030]
  124964751: 26S proteasome regulatory subunit N12 [K03031]
  Psmd8 (124966972): 26S proteasome regulatory subunit N12 [K03031]
  Psmd1 (124979673): 26S proteasome regulatory subunit N2 [K03032]
  Psmd3 (124980991): 26S proteasome regulatory subunit N3 [K03033]
  124960430: 26S proteasome regulatory subunit N5 [K03035]
  Psmd12 (124980492): 26S proteasome regulatory subunit N5 [K03035]
  Psmd11 (124981390): 26S proteasome regulatory subunit N6 [K03036]
  Psmd6 (124968854): 26S proteasome regulatory subunit N7 [K03037]
  Psmd7 (124967565): 26S proteasome regulatory subunit N8 [K03038]
  Psmd13 (124958474): 26S proteasome regulatory subunit N9 [K03039]
  124975937: 26S proteasome regulatory subunit T1 [K03061]
  Psmc2 (124991795): 26S proteasome regulatory subunit T1 [K03061]
  Psmc1 (124977836): 26S proteasome regulatory subunit T2 [K03062]
  Psmc4 (124966865): 26S proteasome regulatory subunit T3 [K03063]
  Psmc6 (124977927): 26S proteasome regulatory subunit T4 [K03064]
  124994866: 26S proteasome regulatory subunit T5 [K03065]
  Psmc3 (124995331): 26S proteasome regulatory subunit T5 [K03065]
  Psmc5 (124979791): 26S proteasome regulatory subunit T6 [K03066]
  Tbpl2 (124977741): TATA box-binding protein-like 2 [K03120]
  Tbp (124988172): TATA-box-binding protein isoform X1 [K03120]
  Tbpl1 (124988286): TATA box-binding protein-like 1 [K03120]
  Gtf2b (124977513): transcription initiation factor IIB [K03124]
  Traf2 (124964641): TNF receptor-associated factor 2 isoform X1 [K03173; EC 2.3.2.27]
  Cacna1a (124969155): voltage-dependent calcium channel P/Q type alpha-1A [K04344]
  Map3k5 (124988565): mitogen-activated protein kinase kinase kinase 5 isoform X1 [K04426; EC 2.7.11.25]
  Mapk8 (124984745): mitogen-activated protein kinase 8 isoform X1 [K04440; EC 2.7.11.24]
  Mapk9 (124986765): mitogen-activated protein kinase 9 isoform X1 [K04440; EC 2.7.11.24]
  Mapk10 (124994121): mitogen-activated protein kinase 10 isoform X1 [K04440; EC 2.7.11.24]
  Akt3 (124962260): LOW QUALITY PROTEIN: RAC-gamma serine/threonine-protein kinase-like [K04456; EC 2.7.11.1]
  Akt2 (124966582): RAC-beta serine/threonine-protein kinase [K04456; EC 2.7.11.1]
  Akt1 (124976076): RAC-alpha serine/threonine-protein kinase [K04456; EC 2.7.11.1]
  Grm1 (124989681): metabotropic glutamate receptor 1 isoform X1 [K04603]
  Gnaq (124964255): guanine nucleotide-binding protein G(q) subunit alpha [K04634]
  124962851: LOW QUALITY PROTEIN: transcription factor Sp1-like [K04684]
  Sp1 (124983225): transcription factor Sp1 isoform X1 [K04684]
  Kcnc3 (124966603): potassium voltage-gated channel Shaw-related subfamily C member 3 [K04889]
  Kcnd3 (124994560): potassium voltage-gated channel Shal-related subfamily D member 3 [K04893]
  Itpr1 (124970932): inositol 1,4,5-trisphosphate receptor type 1 isoform X1 [K04958]
  Itpr2 (124983533): inositol 1,4,5-triphosphate receptor type 2 [K04959]
  Itpr3 (124988553): inositol 1,4,5-trisphosphate receptor type 3 [K04960]
  Ryr1 (124966810): ryanodine receptor 1 isoform X1 [K04961]
  Trpc3 (124994631): transient receptor potential cation channel subfamily C member 3 [K04966]
  Gria1 (124986940): glutamate receptor 1 isoform X1 [K05197]
  Gria2 (124994514): glutamate receptor 2 isoform X1 [K05198]
  Gria3 (124971795): glutamate receptor 3 isoform X1 [K05199]
  Grin1 (124964369): glutamate receptor ionotropic, NMDA 1 [K05208]
  Grin2a (124970656): glutamate receptor ionotropic, NMDA 2A [K05209]
  Grin2b (124983215): glutamate receptor ionotropic, NMDA 2B [K05210]
  Grin2c (124979849): glutamate receptor ionotropic, NMDA 2C [K05211]
  Grin2d (124966828): glutamate receptor ionotropic, NMDA 2D [K05212]
  Grin3a (124963937): glutamate receptor ionotropic, NMDA 3A [K05213]
  Grin3b (124968675): glutamate receptor ionotropic, NMDA 3B [K05214]
  Slc1a6 (124968620): excitatory amino acid transporter 4 isoform X1 [K05617]
  Atp2a1 (124969905): sarcoplasmic/endoplasmic reticulum calcium ATPase 1 [K05853; EC 7.2.2.10]
  Atp2a3 (124980515): sarcoplasmic/endoplasmic reticulum calcium ATPase 3 isoform X1 [K05853; EC 7.2.2.10]
  Atp2a2 (124990126): sarcoplasmic/endoplasmic reticulum calcium ATPase 2 [K05853; EC 7.2.2.10]
  Plcb3 (124959812): 1-phosphatidylinositol 4,5-bisphosphate phosphodiesterase beta-3 isoform X1 [K05858; EC 3.1.4.11]
  Plcb4 (124972679): 1-phosphatidylinositol 4,5-bisphosphate phosphodiesterase beta-4 isoform X1 [K05858; EC 3.1.4.11]
  Plcb1 (124976705): 1-phosphatidylinositol 4,5-bisphosphate phosphodiesterase beta-1 isoform X1 [K05858; EC 3.1.4.11]
  Plcb2 (124977474): 1-phosphatidylinositol 4,5-bisphosphate phosphodiesterase beta-2 isoform X1 [K05858; EC 3.1.4.11]
  Vdac1 (124986880): voltage-dependent anion channel protein 1 [K05862]
  Slc25a6 (124972172): solute carrier family 25 (mitochondrial adenine nucleotide translocator), member 4/5/6/31 [K05863]
  Slc25a5 (124972520): solute carrier family 25 (mitochondrial adenine nucleotide translocator), member 4/5/6/31 [K05863]
  Slc25a4 (124983822): solute carrier family 25 (mitochondrial adenine nucleotide translocator), member 4/5/6/31 [K05863]
  Slc25a31 (124994584): solute carrier family 25 (mitochondrial adenine nucleotide translocator), member 4/5/6/31 [K05863]
  Reln (124990423): reelin [K06249; EC 3.4.21.-]
  124973604: 26S proteasome regulatory subunit N13 [K06691]
  Adrm1 (124976847): 26S proteasome regulatory subunit N13 [K06691]
  Psmd9 (124991897): 26S proteasome regulatory subunit N4 [K06693]
  Mtor (124979992): serine/threonine-protein kinase mTOR [K07203; EC 2.7.11.1]
  Nfya (124988354): nuclear transcription factor Y, alpha [K08064]
  Ulk2 (124979750): LOW QUALITY PROTEIN: serine/threonine-protein kinase ULK2-like [K08269; EC 2.7.11.1]
  124985429: LOW QUALITY PROTEIN: serine/threonine-protein kinase ULK2-like [K08269; EC 2.7.11.1]
  Atg13 (124959733): autophagy-related protein 13 isoform X1 [K08331]
  Pik3r4 (124992962): phosphoinositide 3-kinase regulatory subunit 4 [K08333; EC 2.7.11.1]
  Becn2 (124961355): beclin-2-like [K08334]
  Becn1 (124979174): beclin-1 isoform X1 [K08334]
  Rora (124977803): RAR-related orphan receptor alpha [K08532]
  124961943: cytochrome c [K08738]
  124962143: cytochrome c [K08738]
  124962144: cytochrome c [K08738]
  124962145: cytochrome c [K08738]
  124962146: cytochrome c [K08738]
  124965714: cytochrome c [K08738]
  124970186: cytochrome c [K08738]
  124979232: cytochrome c [K08738]
  124980035: cytochrome c [K08738]
  124991556: cytochrome c [K08738]
  124991711: cytochrome c [K08738]
  124994683: cytochrome c [K08738]
  Ern1 (124979930): serine/threonine-protein kinase/endoribonuclease IRE1 isoform X1 [K08852; EC 2.7.11.1, 3.1.26.-]
  Afg3l2 (124965279): AFG3-like protein 2 isoform X1 [K08956; EC 3.4.24.-]
  124966576: LOW QUALITY PROTEIN: AFG3-like protein 1 [K08956; EC 3.4.24.-]
  Xbp1 (124991760): X box-binding protein 1 [K09027]
  Myod1 (124959999): myogenic factor 3 [K09064]
  Ppif (124984875): peptidyl-prolyl cis-trans isomerase F, mitochondrial [K09565; EC 5.2.1.8]
  Sem1 (124983588): 26S proteasome complex subunit SEM1 [K10881]
  Kat5 (124959986): histone acetyltransferase KAT5 isoform X1 [K11304; EC 2.3.1.48]
  Atxn3 (124977157): ataxin-3 isoform X1 [K11863; EC 3.4.22.-]
  Nop56 (124977699): nucleolar protein 56 [K14564]
  Vdac2 (124984706): voltage-dependent anion channel protein 2 [K15040]
  Vdac3 (124983451): voltage-dependent anion channel protein 3 [K15041]
  Pdyn (124971818): proenkephalin-B-like [K15840]
  Opa1 (124992499): dynamin-like 120 kDa protein, mitochondrial isoform X1 [K17079; EC 3.6.5.5]
  Rb1cc1 (124992972): RB1-inducible coiled-coil protein 1 isoform X1 [K17589]
  Twnk (124984713): twinkle mtDNA helicase [K17680; EC 5.6.2.3]
  Atg14 (124977862): beclin 1-associated autophagy-related key regulator [K17889]
  Atg2a (124960149): autophagy-related protein 2 homolog A isoform X1 [K17906]
  Atg2b (124972994): autophagy-related protein 2 homolog B isoform X1 [K17906]
  Wipi2 (124970455): WD repeat domain phosphoinositide-interacting protein 2 isoform X1 [K17908]
  Wipi1 (124980634): WD repeat domain phosphoinositide-interacting protein 1 isoform X1 [K17908]
  Ambra1 (124958674): activating molecule in BECN1-regulated autophagy protein 1 isoform X1 [K17985]
  Atxn10 (124982102): ataxin-10 [K19323]
  Bean1 (124967064): protein BEAN1 [K19324]
  Prkcb (124970211): LOW QUALITY PROTEIN: protein kinase C beta type-like [K19662; EC 2.7.11.13]
  Prkcg (124967611): protein kinase C gamma type [K19663; EC 2.7.11.13]
  Atg101 (124982613): autophagy-related protein 101 [K19730]
  Vldlr (124964230): very low-density lipoprotein receptor isoform X1 [K20053]
  Dab1 (124994501): disabled homolog 1-like isoform X1 [K20054]
  Cic (124966894): capicua transcriptional repressor [K20225]
  Mcu (124985196): calcium uniporter protein, mitochondrial [K20858]
  Nrbf2 (124984919): nuclear receptor-binding factor 2 isoform X1 [K21246]
  Ulk1 (124990355): serine/threonine-protein kinase ULK1 isoform X1 [K21357; EC 2.7.11.1]
  Oma1 (124967187): LOW QUALITY PROTEIN: metalloendopeptidase OMA1, mitochondrial-like [K23010; EC 3.4.24.-]
  Atxn1l (124966591): ataxin-1-like isoform X1 [K23616]
  Atxn1 (124988312): ataxin-1 [K23616]
  Atxn2l (124970572): ataxin-2-like protein isoform X1 [K23625]
  Atxn2 (124990900): LOW QUALITY PROTEIN: ataxin-2-like [K23625]
  Fgf14 (124984579): fibroblast growth factor 14 [K23920]
  Sptbn2 (124958385): spectrin beta chain, non-erythrocytic 2 isoform X1 [K23932]
